N-acetylneuraminate degradation in Donacobius atricapilla

Class: Amino-sugar metabolism. Proteins placed by automatic annotation (unreviewed entries).

Sub-pathway: D-fructose 6-phosphate from N-acetylneuraminate
Step 4 of 5: N-acetylglucosamine-6-phosphate deacetylase (EC 3.5.1.25). Genes: Amdhd2 (DONATR_R04647, A0A851J0S1)
  N-acetyl-D-glucosamine 6-phosphate + H2O = D-glucosamine 6-phosphate + acetate [RHEA:22936]
